TCA cycle in Candidatus Aenigmarchaeota archaeon

Genome GCA_016432325.1 (Other_Archaea); 1 of 16 orthologous groups present.

- SdhA, Succinate dehydrogenase, flavoprotein subunit (COG1053; EC 1.3.5.1): HYS81_04665 (QQG39635.1, 566 aa)
Not found in this genome: GltA (COG0372), AcnA (COG1048), AcnB (COG1049), Icd (COG0538), IcdM (COG2838), LeuB (COG0473), SucA (COG0567), SucD (COG0074), SucC (COG0045), SdhB/FrdB (COG0479), TtdA (COG1951), FumA (COG1838), FumC (COG0114), Mdh (COG0039), AllD (COG2055)
